Pathway: One carbon pool by folate - Isoptericola halotolerans
KEGG pathway iha00670
Organism: Isoptericola halotolerans (Prokaryotes > Bacteria > Actinomycetota > Isoptericola)
Derived from the reference map by orthology, which does not show that the pathway is active here.
Only part of this genome's gene assignments is listed here.
Class: Metabolism > Metabolism of cofactors and vitamins

Methionine degradation (module M00035, partly present):
1. L-Methionine => S-Adenosyl-L-methionine. Orthophosphate + Diphosphate + S-Adenosyl-L-methionine <=> ATP + L-Methionine + H2O (R00177, EC 2.5.1.6). Catalysed by S-adenosylmethionine synthetase: metK (UQW22_14445).
2. S-Adenosyl-L-methionine => S-Adenosyl-L-homocysteine. Reaction R04858.
3. S-Adenosyl-L-homocysteine => L-Homocysteine. S-Adenosyl-L-homocysteine + H2O <=> Adenosine + L-Homocysteine (R00192, EC 3.13.2.1). Catalysed by adenosylhomocysteinase: ahcY (UQW22_10815).
4. L-Serine + L-Homocysteine => L-Cystathionine. Reaction R01290.

Further reactions:
- Tetrahydrofolate <=> 5,10-Methylenetetrahydrofolate. 5,10-Methylenetetrahydrofolate + Glycine + H2O <=> Tetrahydrofolate + L-Serine (R00945, EC 2.1.2.1). Catalysed by glycine hydroxymethyltransferase: glyA (UQW22_00090).
- 5-Methyltetrahydrofolate <=> Tetrahydrofolate. 5-Methyltetrahydrofolate + L-Homocysteine <=> Tetrahydrofolate + L-Methionine (R00946, EC 2.1.1.13). Catalysed by 5-methyltetrahydrofolate--homocysteine methyltransferase: metH (UQW22_13620).
- Tetrahydrofolate <=> 5,10-Methylenetetrahydrofolate. [Protein]-S8-aminomethyldihydrolipoyllysine + Tetrahydrofolate <=> Dihydrolipoylprotein + 5,10-Methylenetetrahydrofolate + Ammonia (R04125, EC 2.1.2.10). Catalysed by glycine cleavage system T protein (aminomethyltransferase): gcvT (UQW22_06020).
- 5,10-Methenyltetrahydrofolate => Folinic acid. Folinic acid <=> 5,10-Methenyltetrahydrofolate + H2O (R02300, EC 2.1.2.10). Catalysed by glycine cleavage system T protein (aminomethyltransferase): gcvT.
- 5,10-Methenyltetrahydrofolate => Tetrahydrofolate. 5'-Phosphoribosylglycinamide + 5,10-Methenyltetrahydrofolate + H2O <=> 5'-Phosphoribosyl-N-formylglycinamide + Tetrahydrofolate (R04326, EC 2.1.2.2). Catalysed by phosphoribosylglycinamide formyltransferase 1: purN (UQW22_00270).
- 10-Formyltetrahydrofolate => Tetrahydrofolate. 10-Formyltetrahydrofolate + H2O <=> Formate + Tetrahydrofolate (R00944, EC 3.5.1.10). Catalysed by formyltetrahydrofolate deformylase: purU (UQW22_00175).
- 10-Formyltetrahydrofolate <=> Tetrahydrofolate. 10-Formyltetrahydrofolate + 5'-Phosphoribosylglycinamide <=> Tetrahydrofolate + 5'-Phosphoribosyl-N-formylglycinamide (R04325, EC 2.1.2.2). Catalysed by phosphoribosylglycinamide formyltransferase 1: purN.
- 10-Formyltetrahydrofolate <=> Tetrahydrofolate. 10-Formyltetrahydrofolate + 1-(5'-Phosphoribosyl)-5-amino-4-imidazolecarboxamide <=> Tetrahydrofolate + 1-(5'-Phosphoribosyl)-5-formamido-4-imidazolecarboxamide (R04560, EC 2.1.2.3). Catalysed by phosphoribosylaminoimidazolecarboxamide formyltransferase / IMP cyclohydrolase: purH (UQW22_00240).

Other genes on the map:
- gcvP (UQW22_06015): glycine cleavage system P protein (glycine dehydrogenase) [K00281; EC 1.4.4.2]
- lpdA (UQW22_11915): dihydrolipoyl dehydrogenase [K00382; EC 1.8.1.4]
- gcvH (UQW22_06025): glycine cleavage system H protein [K02437]

Modules complete in this genome:
- Glycine cleavage system (M00621)
